Q8R434
Organism: Mus musculus (translated from human by orthology)
Evidence: text mining, prediction, high-throughput screens or automatic expansion of pathway diagrams; not curated as such by hand
Identifier: Q8R434

Text-mined or predicted regulation:
- Transcription factors without a cited paper, each regulates transcription of Q8R434: Cebpa, Ctcf, Egr1, Hnf4a, Mitf, Runx1, Tfap2c, Znf263 [PAZAR, DoRothEA confidence D]; Jund [ENCODE-proximal]